L-serine biosynthesis in Umbelopsis vinacea

Class: Amino-acid biosynthesis. Proteins placed by automatic annotation (unreviewed entries).

Sub-pathway: L-serine from 3-phospho-D-glycerate
Step 2 of 3: phosphoserine transaminase (EC 2.6.1.52). Genes: INT44_001978 (A0A8H7Q4K5)
  O-phospho-L-serine + 2-oxoglutarate = 3-phosphooxypyruvate + L-glutamate [RHEA:14329]
  4-(phosphooxy)-L-threonine + 2-oxoglutarate = (R)-3-hydroxy-2-oxo-4-phosphooxybutanoate + L-glutamate [RHEA:16573]

Not placed at a step:
Other members. Genes: INT44_008301 (A0A8H7PWE3)
